AMP biosynthesis via de novo pathway in Pelotomaculum propionicicum

Class: Purine metabolism. Proteins placed by automatic annotation (unreviewed entries).

Sub-pathway: AMP from IMP
Step 1 of 2: adenylosuccinate synthase (EC 6.3.4.4). Genes: purA (Pmgp_00085, A0A4Y7RYG2)
  IMP + L-aspartate + GTP = N(6)-(1,2-dicarboxyethyl)-AMP + GDP + phosphate + 2 H(+) [RHEA:15753]
Step 2 of 2: adenylosuccinate lyase (EC 4.3.2.2). Genes: purB (Pmgp_02038, A0A4Y7RPU3)
  (2S)-2-[5-amino-1-(5-phospho-beta-D-ribosyl)imidazole-4-carboxamido]succinate = 5-amino-1-(5-phospho-beta-D-ribosyl)imidazole-4-carboxamide + fumarate [RHEA:23920]
  N(6)-(1,2-dicarboxyethyl)-AMP = fumarate + AMP [RHEA:16853]
